A KEGG organism pathway
Organism: Leptospira gorisiae (Prokaryotes > Bacteria > Spirochaetota > Leptospira)
Projected from a reference pathway through KEGG orthologs, so not all of it need apply to this organism.
Only part of this genome's gene assignments is listed here.

[Reactions]
* N-Acylsphingosine => Sphingosine. N-Acylsphingosine + H2O <=> Fatty acid + Sphingosine (R01494, EC 3.5.1.23). Catalysed by neutral ceramidase: AB3N59_01510.
* Dihydroceramide => Sphinganine. Dihydroceramide + H2O <=> Fatty acid + Sphinganine (R06518, EC 3.5.1.23). Catalysed by neutral ceramidase: AB3N59_01510.
* Phytoceramide => Phytosphingosine. Phytoceramide + H2O <=> Fatty acid + Phytosphingosine (R06528, EC 3.5.1.23). Catalysed by neutral ceramidase: AB3N59_01510.

The pathway described above: Sphingolipid metabolism - Leptospira gorisiae
KEGG pathway lgor00600
Class: Metabolism > Lipid metabolism
